L-threonine biosynthesis in Cyclobacterium qasimii

Class: Amino-acid biosynthesis. Proteins placed by automatic annotation (unreviewed entries).

Sub-pathway: L-threonine from L-aspartate
Step 1 of 5: aspartate kinase (EC 2.7.2.4). Genes: lysC (CQA01_16010, A0A512CAA2), CQA01_18820 (A0A512CAV5)
  L-aspartate + ATP = 4-phospho-L-aspartate + ADP [RHEA:23776]
Step 1 of 5: aspartate kinase (EC 2.7.2.4); homoserine dehydrogenase (EC 1.1.1.3). Genes: CQA01_34260 (A0A512CFA0)
  L-aspartate + ATP = 4-phospho-L-aspartate + ADP [RHEA:23776]
  L-homoserine + NAD(+) = L-aspartate 4-semialdehyde + NADH + H(+) [RHEA:15757]
  L-homoserine + NADP(+) = L-aspartate 4-semialdehyde + NADPH + H(+) [RHEA:15761]
Step 2 of 5: aspartate-semialdehyde dehydrogenase (EC 1.2.1.11). Genes: asd (CQA01_46290, A0A512CIS6)
  L-aspartate 4-semialdehyde + phosphate + NADP(+) = 4-phospho-L-aspartate + NADPH + H(+) [RHEA:24284]
Step 4 of 5: homoserine kinase (EC 2.7.1.39). Genes: thrB (CQA01_34250, A0A512CF83)
  L-homoserine + ATP = O-phospho-L-homoserine + ADP + H(+) [RHEA:13985]
Step 5 of 5: threonine synthase (EC 4.2.3.1). Genes: CQA01_34240 (A0A512CFP7)
  O-phospho-L-homoserine + H2O = L-threonine + phosphate [RHEA:10840]
